FoF1-type ATP synthase in Profundibacter amoris BAR1

Genome GCF_003544895.1 (Alphaproteobacteria); 9 of 12 orthologous groups present.

- AtpA, FoF1-type ATP synthase, alpha subunit (COG0056; EC 7.1.2.2): BAR1_RS13265 (WP_118943462.1, 511 aa)
- AtpD, FoF1-type ATP synthase, beta subunit (COG0055; EC 7.1.2.2): BAR1_RS13255 (WP_118943460.1, 476 aa)
- AtpG, FoF1-type ATP synthase, gamma subunit (COG0224; EC 7.1.2.2): BAR1_RS13260 (WP_118943461.1, 291 aa)
- AtpH, FoF1-type ATP synthase, delta subunit (COG0712; EC 7.1.2.2): BAR1_RS13270 (WP_118943463.1, 186 aa)
- AtpC, FoF1-type ATP synthase, epsilon subunit (COG0355; EC 7.1.2.2): BAR1_RS13250 (WP_118943459.1, 131 aa)
- AtpB, FoF1-type ATP synthase, membrane subunit a (COG0356; EC 7.1.2.2): BAR1_RS16085 (WP_118943970.1, 249 aa)
- AtpF, FoF1-type ATP synthase, membrane subunit b or b' (COG0711; EC 7.1.2.2): BAR1_RS16070 (WP_118943967.1, 184 aa), BAR1_RS16075 (WP_118943968.1, 181 aa)
- AtpE, FoF1-type ATP synthase, membrane subunit c/Archaeal/vacuolar-type H+-ATPase, subunit K (COG0636; EC 7.1.2.2): BAR1_RS16080 (WP_118943969.1, 78 aa)
- AtpZ, FoF1-type ATP synthase AtpZ/Atp1/AtpQ subunit, putative Ca2+/Mg2+ transporter (COG5336; EC 7.1.2.2): BAR1_RS16090 (WP_118943971.1, 109 aa)
Not found in this genome: AtpI (COG3312), Atp1 (COG5756), AtpR (COG5757)
